Inorganic Ion Transport and Metabolism in Actinomyces hordeovulneris DSM 20732
Subsystem of EMBL GEMs Actinomyces hordeovulneris DSM 20732, a genome-scale metabolic model of Actinomyces hordeovulneris DSM 20732. It holds 16 reactions and 10 genes.
The model file names no subsystems; reactions are grouped by the subsystem or pathway that their identifiers have in BiGG, VMH, KEGG or MetaCyc, so a group may be only a fragment of its pathway.

1. Chloride transport out via proton antiport (2:1) (periplasm)
   H+ [cytosol] + 2 Chloride [periplasm] => 2 Chloride [cytosol] + H+ [periplasm]

2. Cobalt transport in via permease (no H+)
   Co2+ [periplasm] => Co2+ [cytosol]

3. Iron (II) transport via ABC system (periplasm)
   ATP [cytosol] + H2O [cytosol] + Fe2+ [periplasm] => ADP [cytosol] + Fe2+ [cytosol] + H+ [cytosol] + Phosphate [cytosol]
   Genes: WP_073824267.1

4. Potassium transport in via proton symport (periplasm)
   H+ [periplasm] + Potassium [periplasm] => H+ [cytosol] + Potassium [cytosol]
   Genes: WP_073823238.1

5. Magnesium (Mg+2) ABC transporter (ubtake, periplasm), EC 3.6.3.2
   ATP [cytosol] + H2O [cytosol] + Magnesium [periplasm] => ADP [cytosol] + H+ [cytosol] + Magnesium [cytosol] + Phosphate [cytosol]
   Genes: WP_073822679.1 or WP_073823114.1

6. Manganese Mn2 transport via ABC system periplasm, EC 3.6.3.35
   ATP [cytosol] + H2O [cytosol] + Mn2+ [periplasm] => ADP [cytosol] + H+ [cytosol] + Mn2+ [cytosol] + Phosphate [cytosol]
   Genes: WP_073823445.1 and WP_084542599.1 and WP_084542600.1

7. Sodium proton antiporter (H:NA is 2) (periplasm)
   Sodium [cytosol] + 2 H+ [periplasm] => 2 H+ [cytosol] + Sodium [periplasm]
   Genes: WP_073822732.1

8. Ammonia reversible transport (periplasm)
   Ammonium [periplasm] <=> Ammonium [cytosol]
   Genes: none (spontaneous)

9. Nickle (Ni+2) transport out via proton antiport (periplasm)
   Nickel [cytosol] + H+ [periplasm] => H+ [cytosol] + Nickel [periplasm]

10. Phosphate reversible transport via symport (periplasm)
   H+ [periplasm] + Phosphate [periplasm] <=> H+ [cytosol] + Phosphate [cytosol]
   Genes: WP_073822124.1

11. Salmochelin S4 Fe III transport via ABC system periplasm
   ATP [cytosol] + H2O [cytosol] + Salmochelin-S4-Fe-III [periplasm] => ADP [cytosol] + H+ [cytosol] + Phosphate [cytosol] + Salmochelin-S4-Fe-III [cytosol]

12. Salmochelin S4 Fe III reduction Fe III unloading
   Reduced FMN + 2 Salmochelin-S4-Fe-III => 2 Fe2+ + FMN + 2 H+ + 2 Salmochelin-S4  (cytosol)

13. Salmochelin S4 transport secretion periplasm
   H+ [periplasm] + Salmochelin-S4 [periplasm] => H+ [cytosol] + Salmochelin-S4 [extracellular space]

14. Zinc (Zn+2) transport via ABC system (periplasm), EC 3.6.3.5
   ATP [cytosol] + H2O [cytosol] + Zinc [periplasm] => ADP [cytosol] + H+ [cytosol] + Phosphate [cytosol] + Zinc [cytosol]
   Genes: WP_073823445.1 and WP_084542599.1 and WP_084542600.1

15. Nitrite transport in via proton symport, reversible (periplasm)
   H+ [periplasm] + Nitrite [periplasm] <=> H+ [cytosol] + Nitrite [cytosol]
   Genes: WP_073825220.1

16. Nitrate transport in via nitrite antiport (periplasm)
   Nitrite [cytosol] + Nitrate [periplasm] => Nitrate [cytosol] + Nitrite [periplasm]

Genes: WP_073824267.1, WP_073823238.1, WP_073822679.1, WP_073823114.1, WP_073823445.1, WP_084542599.1, WP_084542600.1, WP_073822732.1, WP_073825220.1, WP_073822124.1